Pathway: Carbon fixation in photosynthetic organisms - Rhizosphaericola mali
KEGG pathway arac00710
Organism: Rhizosphaericola mali (Prokaryotes > Bacteria > Bacteroidota > Rhizosphaericola)
Genes are placed on KEGG's reference pathway by orthology. The organism may not use every step.
Class: Metabolism > Energy metabolism

Reductive pentose phosphate cycle (Calvin cycle) (module M00165, partly present):
1. CO2 + D-Ribulose 1,5-bisphosphate => 3-Phospho-D-glycerate. Reaction R00024. No gene is listed for this step.
2. 3-Phospho-D-glycerate => 3-Phospho-D-glyceroyl phosphate. ATP + 3-Phospho-D-glycerate <=> ADP + 3-Phospho-D-glyceroyl phosphate (R01512, EC 2.7.2.3). Catalysed by phosphoglycerate kinase: E0W69_012605.
3. 3-Phospho-D-glyceroyl phosphate => D-Glyceraldehyde 3-phosphate. D-Glyceraldehyde 3-phosphate + Orthophosphate + NAD+ <=> 3-Phospho-D-glyceroyl phosphate + NADH + H+ (R01061, EC 1.2.1.12). Catalysed by glyceraldehyde 3-phosphate dehydrogenase (phosphorylating): gap (E0W69_002870), gap (E0W69_018095).
4. D-Glyceraldehyde 3-phosphate <=> Glycerone phosphate (R01015, EC 5.3.1.1). Catalysed by triosephosphate isomerase (TIM): E0W69_012835.
5. D-Glyceraldehyde 3-phosphate + Glycerone phosphate => D-Fructose 1,6-bisphosphate. D-Fructose 1,6-bisphosphate <=> Glycerone phosphate + D-Glyceraldehyde 3-phosphate (R01068, EC 4.1.2.13). Catalysed by fructose-bisphosphate aldolase, class II: fbaA (E0W69_005725); fructose-bisphosphate aldolase, class I: E0W69_018355.
6. D-Fructose 1,6-bisphosphate => D-Fructose 6-phosphate. D-Fructose 1,6-bisphosphate + H2O <=> D-Fructose 6-phosphate + Orthophosphate (R00762, EC 3.1.3.11). Catalysed by fructose-1,6-bisphosphatase I: E0W69_018045.
7. D-Fructose 6-phosphate + D-Glyceraldehyde 3-phosphate <=> D-Erythrose 4-phosphate + D-Xylulose 5-phosphate (R01067, EC 2.2.1.1). Catalysed by transketolase: E0W69_016395, E0W69_001750.
8. D-Erythrose 4-phosphate + Glycerone phosphate => Sedoheptulose 1,7-bisphosphate. Sedoheptulose 1,7-bisphosphate <=> Glycerone phosphate + D-Erythrose 4-phosphate (R01829, EC 4.1.2.13). Catalysed by fructose-bisphosphate aldolase, class II: fbaA; fructose-bisphosphate aldolase, class I: E0W69_018355.
9. From the product of step 7: D-Erythrose 4-phosphate + D-Fructose 6-phosphate => Sedoheptulose 7-phosphate + D-Glyceraldehyde 3-phosphate. Sedoheptulose 7-phosphate + D-Glyceraldehyde 3-phosphate <=> D-Erythrose 4-phosphate + D-Fructose 6-phosphate (R08575, EC 2.2.1.2). Catalysed by transaldolase: fsa (E0W69_012195).
10. From the product of step 8: Sedoheptulose 1,7-bisphosphate => Sedoheptulose 7-phosphate. Reaction R01845. No gene is listed for this step.
11. Sedoheptulose 7-phosphate + D-Glyceraldehyde 3-phosphate <=> D-Ribose 5-phosphate + D-Xylulose 5-phosphate (R01641, EC 2.2.1.1). Catalysed by transketolase: E0W69_016395, E0W69_001750.
12. D-Ribose 5-phosphate <=> D-Ribulose 5-phosphate (R01056, EC 5.3.1.6). Catalysed by ribose 5-phosphate isomerase A: rpiA (E0W69_015835).
13. From the product of step 11: D-Xylulose 5-phosphate => D-Ribulose 5-phosphate. D-Ribulose 5-phosphate <=> D-Xylulose 5-phosphate (R01529, EC 5.1.3.1). Catalysed by ribulose-phosphate 3-epimerase: E0W69_012420.
14. D-Ribulose 5-phosphate => D-Ribulose 1,5-bisphosphate. Reaction R01523. No gene is listed for this step.

C4-dicarboxylic acid cycle, phosphoenolpyruvate carboxykinase type (module M00170, partly present):
1. Phosphoenolpyruvate => Oxaloacetate. Orthophosphate + Oxaloacetate <=> H2O + Phosphoenolpyruvate + CO2 (R00345, EC 4.1.1.31). Catalysed by phosphoenolpyruvate carboxylase: E0W69_011995.
2. Oxaloacetate <=> L-Aspartate. Reaction R00355. No gene is listed for this step.
3. L-Aspartate <=> Oxaloacetate. Reaction R00355. No gene is listed for this step.
4. Oxaloacetate => Phosphoenolpyruvate. ATP + Oxaloacetate <=> ADP + Phosphoenolpyruvate + CO2 (R00341, EC 4.1.1.49). Catalysed by phosphoenolpyruvate carboxykinase (ATP): pckA (E0W69_001465).

Further reactions:
* (S)-Malate <=> Pyruvate + CO2. (S)-Malate + NADP+ <=> Pyruvate + CO2 + NADPH + H+ (R00216, EC 1.1.1.40). Catalysed by malate dehydrogenase (oxaloacetate-decarboxylating)(NADP+): E0W69_011525.
